A KEGG organism pathway
Organism: Candidatus Electrothrix sp. GW3-4 (Prokaryotes > Bacteria > Thermodesulfobacteriota > Electrothrix)
Genes are placed on KEGG's reference pathway by orthology. The organism may not use every step.
Only part of this genome's gene assignments is listed here.

[Reaction sequence 1 (genes listed for only part of it)]
1. Pantothenate => D-4'-Phosphopantothenate. Reaction R03018.
2. D-4'-Phosphopantothenate => (R)-4'-Phosphopantothenoyl-L-cysteine. CTP + D-4'-Phosphopantothenate + L-Cysteine <=> CMP + Diphosphate + (R)-4'-Phosphopantothenoyl-L-cysteine (R04231, EC 6.3.2.5). Catalysed by phosphopantothenoylcysteine decarboxylase / phosphopantothenate---cysteine ligase: coaBC (WGN25_17650).
3. (R)-4'-Phosphopantothenoyl-L-cysteine => Pantetheine 4'-phosphate. (R)-4'-Phosphopantothenoyl-L-cysteine <=> Pantetheine 4'-phosphate + CO2 (R03269, EC 4.1.1.36). Catalysed by phosphopantothenoylcysteine decarboxylase / phosphopantothenate---cysteine ligase: coaBC.
4. Pantetheine 4'-phosphate <=> Dephospho-CoA. ATP + Pantetheine 4'-phosphate <=> Diphosphate + Dephospho-CoA (R03035, EC 2.7.7.3). Catalysed by pantetheine-phosphate adenylyltransferase: coaD (WGN25_16300).
5. Dephospho-CoA => CoA. Reaction R00130.

[Reaction sequence 2 (genes listed for only part of it)]
1. L-Valine <=> 3-Methyl-2-oxobutanoic acid. Reaction R01214.
2. 3-Methyl-2-oxobutanoic acid => 2-Dehydropantoate. 5,10-Methylenetetrahydrofolate + 3-Methyl-2-oxobutanoic acid + H2O <=> Tetrahydrofolate + 2-Dehydropantoate (R01226, EC 2.1.2.11). Catalysed by 3-methyl-2-oxobutanoate hydroxymethyltransferase: panB (WGN25_20215).
3. 2-Dehydropantoate <=> (R)-Pantoate. Reaction R02472.
4. New starting compound: L-Aspartate => beta-Alanine. L-Aspartate <=> beta-Alanine + CO2 (R00489, EC 4.1.1.11). Catalysed by aspartate 1-decarboxylase: panD (WGN25_10735).
5. (R)-Pantoate + beta-Alanine => Pantothenate. ATP + (R)-Pantoate + beta-Alanine <=> AMP + Diphosphate + Pantothenate (R02473, EC 6.3.2.1). Catalysed by pantoate--beta-alanine ligase: panC (WGN25_10745).

[Further reactions]
Pantetheine 4'-phosphate <=> Dephospho-CoA. Dephospho-CoA + H2O <=> Pantetheine 4'-phosphate + AMP (R03036, EC 3.6.1.9). Catalysed by nucleoside triphosphate diphosphatase: WGN25_13310.
CoA + Apo-[acyl-carrier protein] => Acyl-carrier protein + Adenosine 3',5'-bisphosphate. CoA + Apo-[acyl-carrier protein] <=> Adenosine 3',5'-bisphosphate + Acyl-carrier protein (R01625, EC 2.7.8.-). Catalysed by 4'-phosphopantetheinyl transferase: WGN25_00430.
Pyruvate => (S)-2-Acetolactate. (S)-2-Acetolactate + CO2 <=> 2 Pyruvate (R00226, EC 2.2.1.6). Catalysed by acetolactate synthase I/III small subunit: ilvN (WGN25_06305).
(S)-2-Acetolactate => (R)-2,3-Dihydroxy-3-methylbutanoate. (R)-2,3-Dihydroxy-3-methylbutanoate + NADP+ <=> (S)-2-Acetolactate + NADPH + H+ (R04439, EC 1.1.1.86). Catalysed by ketol-acid reductoisomerase: ilvC (WGN25_09380).
(R)-2,3-Dihydroxy-3-methylbutanoate => 3-Methyl-2-oxobutanoic acid. (R)-2,3-Dihydroxy-3-methylbutanoate <=> 3-Methyl-2-oxobutanoic acid + H2O (R04441, EC 4.2.1.9). Catalysed by dihydroxy-acid dehydratase: ilvD (WGN25_00190).

The pathway described above: Pantothenate and CoA biosynthesis - Candidatus Electrothrix sp. GW3-4
KEGG pathway elgw00770
Class: Metabolism > Metabolism of cofactors and vitamins

[Modules complete in this genome]
Valine/isoleucine biosynthesis, pyruvate => valine / 2-oxobutanoate => isoleucine (M00019)
Coenzyme A biosynthesis, pantothenate => CoA (M00120)
